Organism: Albibacterium bauzanense. Proteins placed by automatic annotation (unreviewed entries).

Sub-pathway: 7,8-dihydroneopterin triphosphate from GTP
Step 1 of 1: GTP cyclohydrolase I (EC 3.5.4.16). Genes: folE (C8N28_1589, A0A4R1LVW8)
  GTP + H2O = 7,8-dihydroneopterin 3'-triphosphate + formate + H(+) [RHEA:17473]

Pathway: 7,8-dihydroneopterin triphosphate biosynthesis (cofactor biosynthesis) in Albibacterium bauzanense.
